Organism: Halohasta litchfieldiae. Proteins placed by automatic annotation (unreviewed entries).

Sub-pathway: sn-glycerol 3-phosphate from glycerol
Step 1 of 1: glycerol kinase (EC 2.7.1.30). Genes: glpK (SAMN05444271_1075, A0A1H6T2H3), glpK (SAMN05444271_11565, A0A1H6V847), glpK (SAMN05444271_11669, A0A1H6VPI2)
  glycerol + ATP = sn-glycerol 3-phosphate + ADP + H(+) [RHEA:21644]

Sub-pathway: glycerone phosphate from sn-glycerol 3-phosphate (anaerobic route)
Step 1 of 1: glycerol-3-phosphate dehydrogenase (EC 1.1.5.3). Genes: SAMN05444271_11668 (A0A1H6VGK9), SAMN05444271_11846 (A0A1H6VZJ2)
  a quinone + sn-glycerol 3-phosphate = dihydroxyacetone phosphate + a quinol [RHEA:18977]

Pathway: glycerol degradation via glycerol kinase pathway (polyol metabolism) in Halohasta litchfieldiae.
